EMBL GEMs Deinococcus geothermalis DSM 11300: Amino Acid Metabolism
Organism: Deinococcus geothermalis DSM 11300
8 reactions and 6 genes.
The model file names no subsystems; reactions are grouped by the subsystem or pathway that their identifiers have in BiGG, VMH, KEGG or MetaCyc, so a group may be only a fragment of its pathway.

1. L-alanine dehydrogenase, EC 1.4.1.1
   L-Alanine + H2O + NAD+ -> H+ + NADH + Ammonium + Pyruvate  (cytosol)
   Genes: WP_011529914.1

2. Carboxyspermidine dehydrogenase, EC 1.5.1.43
   L-Aspartate 4-semialdehyde + H+ + NADPH + Putrescine -> H2O + NADP+ + Carboxyspermidine  (cytosol)
   Genes: WP_011530136.1

3. Carboxynorspermidine decarboxylase, EC 4.1.1.96
   H+ + Carboxyspermidine -> CO2 + Spermidine  (cytosol)
   Genes: WP_011530450.1

4. LL-diaminopimelate aminotransferase, EC 2.6.1.83
   LL-2,6-Diaminoheptanedioate + 2-Oxoglutarate -> L-Glutamate + H+ + H2O + 2,3,4,5-Tetrahydrodipicolinate  (cytosol)

5. Ornithine transacetylase, EC 2.3.1.35
   N2-Acetyl-L-ornithine + L-Glutamate <-> N-Acetyl-L-glutamate + Ornithine  (cytosol)
   Genes: WP_011529358.1 or WP_011529885.1

6. Phenylacetate-CoA ligase (hydroxyphenylacetate), EC 6.2.1.-
   ATP + CoA + 4-Hydroxyphenylacetate -> AMP + Diphosphate + 4 Hydroxyphenylacetyl CoA C29H42N7O18P3S  (cytosol)
   Genes: WP_011525647.1

7. Phenylacetate-CoA ligase (indoleacetate)
   ATP + CoA + Indole 3 acetate -> AMP + Diphosphate + S-2-(indol-3-yl)acetyl-CoA  (cytosol)
   Genes: WP_011525647.1

8. Phosphoserine:homoserine phosphotransferase
   L-Homoserine + O-Phospho-L-serine -> O-Phospho-L-homoserine + L-Serine  (cytosol)